Organism: Butyrivibrio fibrisolvens DSM 3071. Proteins placed by automatic annotation (unreviewed entries).

Sub-pathway: L-asparagine from L-aspartate (ammonia route)
Step 1 of 1: aspartate--ammonia ligase (EC 6.3.1.1). Genes: asnA (SAMN02745229_02681, A0A1M5ZV41)
  L-aspartate + NH4(+) + ATP = L-asparagine + AMP + diphosphate + H(+) [RHEA:11372]

Pathway: L-asparagine biosynthesis (amino-acid biosynthesis) in Butyrivibrio fibrisolvens DSM 3071.
